A KEGG organism pathway
Organism: Salvia miltiorrhiza (redroot sage) (Eukaryotes > Plants > Eudicots > Mint family)
Genes are placed on KEGG's reference pathway by orthology. The organism may not use every step.
Only part of this genome's gene assignments is listed here.

## Genes
131000652: RuvB-like protein 1 [K04499; EC 5.6.2.4]
131006521: ubiquitin carboxyl-terminal hydrolase L5 [K05610; EC 3.4.19.12]
130989989: histone deacetylase 19-like [K06067; EC 3.5.1.98]
131000180: histone deacetylase 9 isoform X1 [K06067; EC 3.5.1.98]
131010686: histone deacetylase 19 [K06067; EC 3.5.1.98]
131001527: transformation/transcription domain-associated protein [K08874]
131013160: WD-40 repeat-containing protein MSI4 [K10752]
131018845: WD-40 repeat-containing protein MSI1-like [K10752]
131019363: WD-40 repeat-containing protein MSI1-like [K10752]
131019382: WD-40 repeat-containing protein MSI1 [K10752]
131019847: enhancer of polycomb-like protein [K11322]
131000400: DNA methyltransferase 1-associated protein 1 [K11324]
131015551: RuvB-like protein 2 [K11338; EC 5.6.2.3]
131021514: protein MRG1 [K11339]
131020529: actin-like protein 6A [K11340]
131005578: transcription initiation factor TFIID subunit 14b isoform X1 [K11341]
130998344: chromodomain-helicase-DNA-binding protein 3 [K11642; EC 5.6.2.-]
130999096: SWI/SNF-related matrix-associated actin-dependent regulator of chromatin subfamily A member 2/4 [K11647; EC 5.6.2.-]
131009025: SWI/SNF-related matrix-associated actin-dependent regulator of chromatin subfamily B member 1 [K11648]
130995250: SWI/SNF complex subunit SWI3B [K11649]
131005343: SWI/SNF complex subunit SWI3D [K11649]
131016083: SWI/SNF complex component SNF12 homolog [K11650]
131000974: helicase SRCAP/SWR1 [K11661; EC 5.6.2.-]
130989934: zinc finger HIT domain-containing protein 1 [K11663]
130997434: vacuolar protein sorting-associated protein 72 [K11664]
130990171: chromatin-remodeling ATPase INO80 [K11665; EC 5.6.2.-]
130991266: actin-related protein 8 [K11673]
131010982: uncharacterized protein LOC131010982 [K22184]
131011550: uncharacterized protein LOC131011550 [K22184]

This pathway is ATP-dependent chromatin remodeling - Salvia miltiorrhiza (redroot sage).
KEGG pathway smil03082
Class: Genetic Information Processing > Chromosome
